Organism: Agrococcus pavilionensis RW1. Proteins placed by automatic annotation (unreviewed entries).

Sub-pathway: nicotinate D-ribonucleotide from nicotinate
Step 1 of 1: nicotinate phosphoribosyltransferase (EC 6.3.4.21). Genes: L332_09405 (U1LRH1)
  5-phospho-alpha-D-ribose 1-diphosphate + nicotinate + ATP + H2O = nicotinate beta-D-ribonucleotide + ADP + phosphate + diphosphate [RHEA:36163]

Sub-pathway: deamido-NAD(+) from nicotinate D-ribonucleotide
Step 1 of 1: nicotinate-nucleotide adenylyltransferase (EC 2.7.7.18). Genes: nadD (L332_04810, U1LN69)
  nicotinate beta-D-ribonucleotide + ATP + H(+) = deamido-NAD(+) + diphosphate [RHEA:22860]

Sub-pathway: NAD(+) from deamido-NAD(+) (ammonia route)
Step 1 of 1: NAD(+) synthase (EC 6.3.1.5). Genes: nadE (L332_06620, U1LQ28)
  deamido-NAD(+) + NH4(+) + ATP = AMP + diphosphate + NAD(+) + H(+) [RHEA:21188]

Sub-pathway: quinolinate from L-kynurenine
Step 2 of 3: kynureninase (EC 3.7.1.3). Genes: L332_04745 (U1LP66)
  L-kynurenine + H2O = anthranilate + L-alanine + H(+) [RHEA:16813]
  3-hydroxy-L-kynurenine + H2O = 3-hydroxyanthranilate + L-alanine + H(+) [RHEA:25143]

Pathway: NAD(+) biosynthesis (cofactor biosynthesis) in Agrococcus pavilionensis RW1.
